Transport, Inner Membrane in Arsenicicoccus bolidensis DSM 15745
Subsystem of EMBL GEMs Arsenicicoccus bolidensis DSM 15745, a genome-scale metabolic model of Arsenicicoccus bolidensis DSM 15745. It holds 125 reactions and 61 genes.
The model file names no subsystems; reactions are grouped by the subsystem or pathway that their identifiers have in BiGG, VMH, KEGG or MetaCyc, so a group may be only a fragment of its pathway.

1. 1,2 diacylglycerol transport via flipping (periplasm to cytoplasm, n-C12:0) (12DGR120tipp)
   1,2-Diacyl-sn-glycerol (didodecanoyl, n-C12:0) [periplasm] → 1,2-Diacyl-sn-glycerol (didodecanoyl, n-C12:0) [cytosol]

2. 1,2 diacylglycerol transport via flipping (periplasm to cytoplasm, n-C14:1) (12DGR141tipp)
   1,2-Diacyl-sn-glycerol (ditetradec-7-enoyl, n-C14:1) [periplasm] → 1,2-Diacyl-sn-glycerol (ditetradec-7-enoyl, n-C14:1) [cytosol]

3. 1,2 diacylglycerol transport via flipping (periplasm to cytoplasm, n-C16:0) (12DGR160tipp)
   1,2-Diacyl-sn-glycerol (dihexadecanoyl, n-C16:0) [periplasm] → 1,2-Diacyl-sn-glycerol (dihexadecanoyl, n-C16:0) [cytosol]

4. 1,2 diacylglycerol transport via flipping (periplasm to cytoplasm, n-C16:1) (12DGR161tipp)
   1,2-Diacyl-sn-glycerol (dihexadec-9-enoyl, n-C16:1) [periplasm] → 1,2-Diacyl-sn-glycerol (dihexadec-9-enoyl, n-C16:1) [cytosol]

5. 1,2 diacylglycerol transport via flipping (periplasm to cytoplasm, n-C18:0) (12DGR180tipp)
   1,2-Diacyl-sn-glycerol (dioctadecanoyl, n-C18:0) [periplasm] → 1,2-Diacyl-sn-glycerol (dioctadecanoyl, n-C18:0) [cytosol]

6. 1,2 diacylglycerol transport via flipping (periplasm to cytoplasm, n-C18:1) (12DGR181tipp)
   1,2-Diacyl-sn-glycerol (dioctadec-11-enoyl, n-C18:1) [periplasm] → 1,2-Diacyl-sn-glycerol (dioctadec-11-enoyl, n-C18:1) [cytosol]

7. 2-Acyl-sn-glycero-3-phosphoethanolamine (n-C12:0) transporter via facilitated diffusion (periplasm) (2AGPE120tipp)
   2-Acyl-sn-glycero-3-phosphoethanolamine (n-C12:0) [periplasm] → 2-Acyl-sn-glycero-3-phosphoethanolamine (n-C12:0) [cytosol]

8. 2-Acyl-sn-glycero-3-phosphoethanolamine (n-C14:0) transporter via facilitated diffusion (periplasm) (2AGPE140tipp)
   2-Acyl-sn-glycero-3-phosphoethanolamine (n-C14:0) [periplasm] → 2-Acyl-sn-glycero-3-phosphoethanolamine (n-C14:0) [cytosol]

9. 2-Acyl-sn-glycero-3-phosphoethanolamine (n-C16:0) transporter via facilitated diffusion (periplasm) (2AGPE160tipp)
   2-Acyl-sn-glycero-3-phosphoethanolamine (n-C16:0) [periplasm] → 2-Acyl-sn-glycero-3-phosphoethanolamine (n-C16:0) [cytosol]

10. 2-Acyl-sn-glycero-3-phosphoethanolamine (n-C16:1) transporter via facilitated diffusion (periplasm) (2AGPE161tipp)
   2-Acyl-sn-glycero-3-phosphoethanolamine (n-C16:1) [periplasm] → 2-Acyl-sn-glycero-3-phosphoethanolamine (n-C16:1) [cytosol]

11. 2-Acyl-sn-glycero-3-phosphoethanolamine (n-C18:0) transporter via facilitated diffusion (periplasm) (2AGPE180tipp)
   2-Acyl-sn-glycero-3-phosphoethanolamine (n-C18:0) [periplasm] → 2-Acyl-sn-glycero-3-phosphoethanolamine (n-C18:0) [cytosol]

12. 2-Acyl-sn-glycero-3-phosphoethanolamine (n-C18:1) transporter via facilitated diffusion (periplasm) (2AGPE181tipp)
   2-Acyl-sn-glycero-3-phosphoethanolamine (n-C18:1) [periplasm] → 2-Acyl-sn-glycero-3-phosphoethanolamine (n-C18:1) [cytosol]

13. 2-Acyl-sn-glycero-3-phosphoglycerol (n-C14:0) transporter via facilitated diffusion (periplasm) (2AGPG140tipp)
   2-Acyl-sn-glycero-3-phosphoglycerol (n-C14:0) [periplasm] → 2-Acyl-sn-glycero-3-phosphoglycerol (n-C14:0) [cytosol]

14. 2-Acyl-sn-glycero-3-phosphoglycerol (n-C16:1) transporter via facilitated diffusion (periplasm) (2AGPG161tipp)
   2-Acyl-sn-glycero-3-phosphoglycerol (n-C16:1) [periplasm] → 2-Acyl-sn-glycero-3-phosphoglycerol (n-C16:1) [cytosol]

15. 3,4DHBZ1t LPAREN pp RPAREN (3_4DHBZ1t_pp)
   H+ [periplasm] + 3,4-Dihydroxybenzoate [periplasm] ⇌ H+ [cytosol] + 3,4-Dihydroxybenzoate [cytosol]

16. 3OXOADPt LPAREN pp RPAREN (3OXOADPt_pp)
   H+ [periplasm] + 3-Oxoadipate [periplasm] ⇌ H+ [cytosol] + 3-Oxoadipate [cytosol]
   Genes: WP_029211800.1

17. 4 hydroxyphenylacetate transport in via proton symport periplasm (4HOXPACt2pp)
   H+ [periplasm] + 4-Hydroxyphenylacetate [periplasm] → H+ [cytosol] + 4-Hydroxyphenylacetate [cytosol]
   Genes: WP_029210626.1 or WP_029211508.1

18. N-Acetyl-D-glucosamine transport via PEP:Pyr PTS  (periplasm) (ACGAptspp)
   Phosphoenolpyruvate [cytosol] + N-Acetyl-D-glucosamine [periplasm] → N-Acetyl-D-glucosamine 6-phosphate [cytosol] + Pyruvate [cytosol]
   Genes: (WP_019284733.1 and WP_029211510.1) or (WP_019284733.1 and WP_019285093.1 and WP_029210007.1) or (WP_019284733.1 and WP_019285093.1 and WP_029211510.1) or (WP_019284733.1 and WP_019285093.1 and WP_029210007.1 and WP_029211510.1)

19. Pyruvate reversible transport via proton symport (periplasm) (PYRt2rpp)
   H+ [periplasm] + Pyruvate [periplasm] ⇌ H+ [cytosol] + Pyruvate [cytosol]
   Genes: WP_029212766.1

20. Acetate reversible transport via proton symport (periplasm) (ACt2rpp)
   Acetate [periplasm] + H+ [periplasm] ⇌ Acetate [cytosol] + H+ [cytosol]
   Genes: WP_029212766.1

21. Na+/Acetate symport (periplasm) (ACt4pp)
   Acetate [periplasm] + Sodium [periplasm] ⇌ Acetate [cytosol] + Sodium [cytosol]
   Genes: WP_029212766.1

22. Adenine transport via proton symport (reversible) (periplasm) (ADEt2rpp)
   Adenine [periplasm] + H+ [periplasm] ⇌ Adenine [cytosol] + H+ [cytosol]
   Genes: WP_029211903.1

23. Adenosine transport in via proton symport (periplasm) (ADNt2pp)
   Adenosine [periplasm] + H+ [periplasm] ⇌ Adenosine [cytosol] + H+ [cytosol]

24. 2-oxoglutarate reversible transport via symport (periplasm) (AKGt2rpp)
   2-Oxoglutarate [periplasm] + H+ [periplasm] ⇌ 2-Oxoglutarate [cytosol] + H+ [cytosol]
   Genes: WP_029210969.1 or WP_029211800.1

25. L-alanine transport in via sodium symport (periplasm) (ALAt4pp)
   L-Alanine [periplasm] + Sodium [periplasm] → L-Alanine [cytosol] + Sodium [cytosol]
   Genes: WP_029212443.1

26. Arsenite transporter via sodium antiport (periplasm) (ASO3t4pp)
   Arsenite [cytosol] + Sodium [periplasm] → Sodium [cytosol] + Arsenite [periplasm]
   Genes: WP_029210835.1

27. L-aspartate transport in via proton symport (periplasm) (ASPt2pp)
   L-Aspartate [periplasm] + H+ [periplasm] → L-Aspartate [cytosol] + H+ [cytosol]
   Genes: WP_029210945.1

28. Butyrate transport via proton symport, reversible (periplasm) (BUTt2rpp)
   Butyrate (n-C4:0) [periplasm] + H+ [periplasm] ⇌ Butyrate (n-C4:0) [cytosol] + H+ [cytosol]
   Genes: WP_029212766.1

29. Butyrate transport via sodium symport (periplasm) (BUTt4pp)
   Butyrate (n-C4:0) [periplasm] + Sodium [periplasm] → Butyrate (n-C4:0) [cytosol] + Sodium [cytosol]
   Genes: WP_029212766.1

30. Benzaldehyde transport in via proton symport (periplasm) (BZALt2pp)
   H+ [periplasm] + Benzaldehyde [periplasm] → H+ [cytosol] + Benzaldehyde [cytosol]

31. Cellobiose transport via PEPPyr PTS (CELBpts)
   Phosphoenolpyruvate [cytosol] + Cellobiose [extracellular space] → Pyruvate [cytosol] + 6pgg c [cytosol]

32. D-carnitine outward transport (H+ antiport) (CRNDt2rpp)
   D-Carnitine [periplasm] + H+ [periplasm] ⇌ D-Carnitine [cytosol] + H+ [cytosol]
   Genes: WP_029210954.1

33. L-carnitine outward transport (H+ antiport) (CRNt2rpp)
   L-Carnitine [periplasm] + H+ [periplasm] ⇌ L-Carnitine [cytosol] + H+ [cytosol]
   Genes: WP_029210954.1

34. Crotonobetaine transport via ABC system (periplasm) (CTBTabcpp)
   ATP [cytosol] + H2O [cytosol] + Crotonobetaine [periplasm] → ADP [cytosol] + Crotonobetaine [cytosol] + H+ [cytosol] + Phosphate [cytosol]

35. Cronobetaine outward transport (H+ antiport) (CTBTt2rpp)
   Crotonobetaine [periplasm] + H+ [periplasm] ⇌ Crotonobetaine [cytosol] + H+ [cytosol]
   Genes: WP_029210954.1

36. Cytidine transport in via proton symport (periplasm) (CYTDt2pp)
   Cytidine [periplasm] + H+ [periplasm] ⇌ Cytidine [cytosol] + H+ [cytosol]

37. D-alanine transport in via proton symport (periplasm) (DALAt2pp)
   D-Alanine [periplasm] + H+ [periplasm] → D-Alanine [cytosol] + H+ [cytosol]

38. D-lactate transport via proton symport (periplasm) (D_LACt2pp)
   H+ [periplasm] + D-Lactate [periplasm] ⇌ H+ [cytosol] + D-Lactate [cytosol]
   Genes: WP_019284227.1

39. Iron (II) transport via ABC system (GTP) (periplasm) (FE2Gabcpp)
   GTP [cytosol] + H2O [cytosol] + Fe2+ [periplasm] → Fe2+ [cytosol] + GDP [cytosol] + H+ [cytosol] + Phosphate [cytosol]
   Genes: WP_029212401.1

40. Iron (III) transport via ABC system (GTP) (periplasm) (FE3Gabcpp)
   GTP [cytosol] + H2O [cytosol] + Fe3+ [periplasm] → Fe3+ [cytosol] + GDP [cytosol] + H+ [cytosol] + Phosphate [cytosol]
   Genes: WP_029212401.1

41. Sn-glycerol-3-phosphoethanolamine transport via ABC system (periplasm) (G3PEabcpp)
   ATP [cytosol] + H2O [cytosol] + Sn-Glycero-3-phosphoethanolamine [periplasm] → ADP [cytosol] + Sn-Glycero-3-phosphoethanolamine [cytosol] + H+ [cytosol] + Phosphate [cytosol]

42. D-gluconate transport via proton symport, reversible (periplasm) (GLCNt2rpp)
   D-Gluconate [periplasm] + H+ [periplasm] ⇌ D-Gluconate [cytosol] + H+ [cytosol]
   Genes: WP_029211053.1 or WP_029212478.1 or WP_034252778.1

43. D-glucose transport via PEP:Pyr PTS (periplasm) (GLCptspp)
   Phosphoenolpyruvate [cytosol] + D-Glucose [periplasm] → D-Glucose 6-phosphate [cytosol] + Pyruvate [cytosol]
   Genes: (WP_019284733.1 and WP_029211510.1) or (WP_019284733.1 and WP_019285093.1 and WP_029211510.1) or (WP_019284733.1 and WP_019285093.1 and WP_029210007.1 and WP_029211510.1)

44. D-glucuronate transport via proton symport, reversible (periplasm) (GLCURt2rpp)
   D-Glucuronate [periplasm] + H+ [periplasm] ⇌ D-Glucuronate [cytosol] + H+ [cytosol]
   Genes: WP_029212682.1

45. L-glutamine transport via ABC system (periplasm) (GLNabcpp), EC 3.6.3.21
   ATP [cytosol] + H2O [cytosol] + L-Glutamine [periplasm] → ADP [cytosol] + L-Glutamine [cytosol] + H+ [cytosol] + Phosphate [cytosol]
   Genes: WP_029211653.1 and WP_034254228.1

46. L-glutamate transport via proton symport, reversible (periplasm) (GLUt2rpp)
   L-Glutamate [periplasm] + H+ [periplasm] ⇌ L-Glutamate [cytosol] + H+ [cytosol]
   Genes: WP_029210945.1

47. Glycine betaine transport via proton symport (periplasm) (GLYBt2pp)
   Glycine betaine [periplasm] + H+ [periplasm] → Glycine betaine [cytosol] + H+ [cytosol]
   Genes: WP_029210954.1

48. Glycerol-3-phosphate : phosphate antiporter (periplasm) (GLYC3Pt6pp)
   Phosphate [cytosol] + Glycerol 3-phosphate [periplasm] → Glycerol 3-phosphate [cytosol] + Phosphate [periplasm]

49. Glycolate transport via proton symport, reversible (periplasm) (GLYCLTt2rpp)
   Glycolate [periplasm] + H+ [periplasm] ⇌ Glycolate [cytosol] + H+ [cytosol]
   Genes: WP_019284227.1

50. Glycerol transport via channel (periplasm) (GLYCtpp)
   Glycerol [cytosol] ⇌ Glycerol [periplasm]
   Genes: none (spontaneous)

51. Glycine transport in via sodium symport (periplasm) (GLYt4pp)
   Glycine [periplasm] + Sodium [periplasm] → Glycine [cytosol] + Sodium [cytosol]
   Genes: WP_029212443.1

52. Guanosine transport in via proton symport (periplasm) (GSNt2pp)
   Guanosine [periplasm] + H+ [periplasm] → Guanosine [cytosol] + H+ [cytosol]

53. H2O transport via diffusion (periplasm) (H2Otpp)
   H2O [periplasm] ⇌ H2O [cytosol]
   Genes: WP_051274144.1 (can also be spontaneous)

54. Hexanoate transport via proton symport, reversible (periplasm) (HEXt2rpp)
   H+ [periplasm] + Hexanoate (n-C6:0) [periplasm] ⇌ H+ [cytosol] + Hexanoate (n-C6:0) [cytosol]

55. L-histidine transport via ABC system (periplasm) (HISabcpp), EC 3.6.3.21
   ATP [cytosol] + H2O [cytosol] + L-Histidine [periplasm] → ADP [cytosol] + H+ [cytosol] + L-Histidine [cytosol] + Phosphate [cytosol]
   Genes: WP_029211653.1 and WP_034254228.1

56. L-histidine reversible transport via proton symport (periplasm) (HISt2rpp)
   H+ [periplasm] + L-Histidine [periplasm] ⇌ H+ [cytosol] + L-Histidine [cytosol]

57. ICITt kt (ICITt_kt)
   H+ [periplasm] + Isocitrate [periplasm] ⇌ H+ [cytosol] + Isocitrate [cytosol]
   Genes: WP_029210340.1

58. L-idonate transport via proton symport, reversible (periplasm) (IDONt2rpp), EC 3.6.3
   H+ [periplasm] + L-Idonate [periplasm] ⇌ H+ [cytosol] + L-Idonate [cytosol]
   Genes: WP_029212478.1

59. Na+/myo-inositol symporter (periplasm) (INOSTt4pp)
   Myo-Inositol [periplasm] + Sodium [periplasm] → Myo-Inositol [cytosol] + Sodium [cytosol]
   Genes: WP_029211504.1

60. Lactose transport via proton aniport (periplasm) (LCTSt3ipp)
   Lactose [cytosol] + H+ [periplasm] → H+ [cytosol] + Lactose [periplasm]
   Genes: WP_029212670.1

61. L-lactate reversible transport via proton symport (periplasm) (L_LACt2rpp)
   H+ [periplasm] + L-Lactate [periplasm] ⇌ H+ [cytosol] + L-Lactate [cytosol]
   Genes: WP_019284227.1

62. Maltose transport via PEP:Pyr PTS (periplasm) (MALTptspp)
   Phosphoenolpyruvate [cytosol] + Maltose [periplasm] → Maltose 6'-phosphate [cytosol] + Pyruvate [cytosol]
   Genes: WP_019284733.1 and WP_029211510.1

63. Manganese (Mn+2) transport in via proton symport (periplasm) (MNt2pp)
   H+ [periplasm] + Mn2+ [periplasm] → H+ [cytosol] + Mn2+ [cytosol]
   Genes: WP_084412744.1

64. Nitrate transport in via proton symport (periplasm) (NO3t2pp)
   H+ [periplasm] + Nitrate [periplasm] → H+ [cytosol] + Nitrate [cytosol]
   Genes: WP_084412830.1

65. Phosphatidate transport via ABC system (n-C16:0, periplasm) (PA160abcpp)
   ATP [cytosol] + H2O [cytosol] + 1,2-dihexadecanoyl-sn-glycerol 3-phosphate [cytosol] → ADP [cytosol] + H+ [cytosol] + Phosphate [cytosol] + 1,2-dihexadecanoyl-sn-glycerol 3-phosphate [periplasm]
   Genes: WP_029210067.1 or WP_084412993.1

66. Phosphatidate transport via ABC system (n-C18:0, periplasm) (PA180abcpp)
   ATP [cytosol] + H2O [cytosol] + 1,2-dioctadecanoyl-sn-glycerol 3-phosphate [cytosol] → ADP [cytosol] + H+ [cytosol] + Phosphate [cytosol] + 1,2-dioctadecanoyl-sn-glycerol 3-phosphate [periplasm]
   Genes: WP_029210067.1 or WP_084412993.1

67. Phosphatidate transport via ABC system (n-C18:1, periplasm) (PA181abcpp)
   ATP [cytosol] + H2O [cytosol] + 1,2-dioctadec-11-enoyl-sn-glycerol 3-phosphate [cytosol] → ADP [cytosol] + H+ [cytosol] + Phosphate [cytosol] + 1,2-dioctadec-11-enoyl-sn-glycerol 3-phosphate [periplasm]
   Genes: WP_029210067.1 or WP_084412993.1

68. Phenylacetic acid transport via sodium symport MSF (PACt3)
   Sodium [periplasm] + Phenylacetic acid [periplasm] ⇌ Sodium [cytosol] + Phenylacetic acid [cytosol]

69. Phosphatidylethanolamine transport via ABC system (n-C12:0, periplasm) (PE120abcpp)
   ATP [cytosol] + H2O [cytosol] + Phosphatidylethanolamine (didodecanoyl, n-C12:0) [cytosol] → ADP [cytosol] + H+ [cytosol] + Phosphate [cytosol] + Phosphatidylethanolamine (didodecanoyl, n-C12:0) [periplasm]
   Genes: WP_029210067.1 or WP_029212808.1 or WP_084412993.1

70. Phosphatidylethanolamine transport via ABC system (n-C14:0, periplasm) (PE140abcpp)
   ATP [cytosol] + H2O [cytosol] + Phosphatidylethanolamine (ditetradecanoyl, n-C14:0) [cytosol] → ADP [cytosol] + H+ [cytosol] + Phosphate [cytosol] + Phosphatidylethanolamine (ditetradecanoyl, n-C14:0) [periplasm]
   Genes: WP_029210067.1 or WP_084412993.1

71. Phosphatidylethanolamine transport via ABC system (n-C14:1, periplasm) (PE141abcpp)
   ATP [cytosol] + H2O [cytosol] + Phosphatidylethanolamine (ditetradec-7-enoyl, n-C14:1) [cytosol] → ADP [cytosol] + H+ [cytosol] + Phosphate [cytosol] + Phosphatidylethanolamine (ditetradec-7-enoyl, n-C14:1) [periplasm]
   Genes: WP_029210067.1 or WP_084412993.1

72. Phosphatidylethanolamine transport via ABC system (n-C16:0, periplasm) (PE160abcpp)
   ATP [cytosol] + H2O [cytosol] + Phosphatidylethanolamine (dihexadecanoyl, n-C16:0) [cytosol] → ADP [cytosol] + H+ [cytosol] + Phosphate [cytosol] + Phosphatidylethanolamine (dihexadecanoyl, n-C16:0) [periplasm]
   Genes: WP_029210067.1 or WP_029212808.1 or WP_084412993.1

73. Phosphatidylethanolamine transport via ABC system (n-C16:1, periplasm) (PE161abcpp)
   ATP [cytosol] + H2O [cytosol] + Phosphatidylethanolamine (dihexadec-9enoyl, n-C16:1) [cytosol] → ADP [cytosol] + H+ [cytosol] + Phosphate [cytosol] + Phosphatidylethanolamine (dihexadec-9enoyl, n-C16:1) [periplasm]
   Genes: WP_029210067.1 or WP_029212808.1 or WP_084412993.1

74. Phosphatidylethanolamine transport via ABC system (n-C18:0, periplasm) (PE180abcpp)
   ATP [cytosol] + H2O [cytosol] + Phosphatidylethanolamine (dioctadecanoyl, n-C18:0) [cytosol] → ADP [cytosol] + H+ [cytosol] + Phosphate [cytosol] + Phosphatidylethanolamine (dioctadecanoyl, n-C18:0) [periplasm]
   Genes: WP_029210067.1 or WP_029212808.1 or WP_084412993.1

75. Phosphatidylethanolamine transport via ABC system (n-C18:1, periplasm) (PE181abcpp)
   ATP [cytosol] + H2O [cytosol] + Phosphatidylethanolamine (dioctadec-11-enoyl, n-C18:1) [cytosol] → ADP [cytosol] + H+ [cytosol] + Phosphate [cytosol] + Phosphatidylethanolamine (dioctadec-11-enoyl, n-C18:1) [periplasm]
   Genes: WP_029210067.1 or WP_029212808.1 or WP_084412993.1

76. Phosphatidylglycerol transport via ABC system (n-C12:0, periplasm) (PG120abcpp)
   ATP [cytosol] + H2O [cytosol] + Phosphatidylglycerol (didodecanoyl, n-C12:0) [cytosol] → ADP [cytosol] + H+ [cytosol] + Phosphate [cytosol] + Phosphatidylglycerol (didodecanoyl, n-C12:0) [periplasm]
   Genes: WP_029210067.1 or WP_084412993.1

77. Phosphatidylglycerol transport via ABC system (n-C14:0, periplasm) (PG140abcpp)
   ATP [cytosol] + H2O [cytosol] + Phosphatidylglycerol (ditetradecanoyl, n-C14:0) [cytosol] → ADP [cytosol] + H+ [cytosol] + Phosphate [cytosol] + Phosphatidylglycerol (ditetradecanoyl, n-C14:0) [periplasm]
   Genes: WP_029210067.1 or WP_084412993.1

78. Phosphatidylglycerol transport via ABC system (n-C14:1, periplasm) (PG141abcpp)
   ATP [cytosol] + H2O [cytosol] + Phosphatidylglycerol (ditetradec-7-enoyl, n-C14:1) [cytosol] → ADP [cytosol] + H+ [cytosol] + Phosphate [cytosol] + Phosphatidylglycerol (ditetradec-7-enoyl, n-C14:1) [periplasm]
   Genes: WP_029210067.1 or WP_084412993.1

79. Phosphatidylglycerol transport via ABC system (n-C16:0, periplasm) (PG160abcpp)
   ATP [cytosol] + H2O [cytosol] + Phosphatidylglycerol (dihexadecanoyl, n-C16:0) [cytosol] → ADP [cytosol] + H+ [cytosol] + Phosphate [cytosol] + Phosphatidylglycerol (dihexadecanoyl, n-C16:0) [periplasm]
   Genes: WP_029210067.1 or WP_084412993.1

80. Phosphatidylglycerol transport via ABC system (n-C16:1, periplasm) (PG161abcpp)
   ATP [cytosol] + H2O [cytosol] + Phosphatidylglycerol (dihexadec-9-enoyl, n-C16:1) [cytosol] → ADP [cytosol] + H+ [cytosol] + Phosphate [cytosol] + Phosphatidylglycerol (dihexadec-9-enoyl, n-C16:1) [periplasm]
   Genes: WP_029210067.1 or WP_084412993.1

81. Phosphatidylglycerol transport via ABC system (n-C18:0, periplasm) (PG180abcpp)
   ATP [cytosol] + H2O [cytosol] + Phosphatidylglycerol (dioctadecanoyl, n-C18:0) [cytosol] → ADP [cytosol] + H+ [cytosol] + Phosphate [cytosol] + Phosphatidylglycerol (dioctadecanoyl, n-C18:0) [periplasm]
   Genes: WP_029210067.1 or WP_084412993.1

82. Phosphatidylglycerol transport via ABC system (n-C18:1, periplasm) (PG181abcpp)
   ATP [cytosol] + H2O [cytosol] + Phosphatidylglycerol (dioctadec-11-enoyl, n-C18:1) [cytosol] → ADP [cytosol] + H+ [cytosol] + Phosphate [cytosol] + Phosphatidylglycerol (dioctadec-11-enoyl, n-C18:1) [periplasm]
   Genes: WP_029210067.1 or WP_084412993.1

83. Phosphatidylglycerophosphate transport via ABC system (n-C12:0, periplasm) (PGP120abcpp)
   ATP [cytosol] + H2O [cytosol] + Phosphatidylglycerophosphate (didodecanoyl, n-C12:0) [cytosol] → ADP [cytosol] + H+ [cytosol] + Phosphate [cytosol] + Phosphatidylglycerophosphate (didodecanoyl, n-C12:0) [periplasm]
   Genes: WP_029210067.1 or WP_029212808.1 or WP_084412993.1

84. Phosphatidylglycerophosphate transport via ABC system (n-C14:0, periplasm) (PGP140abcpp)
   ATP [cytosol] + H2O [cytosol] + Phosphatidylglycerophosphate (ditetradecanoyl, n-C14:0) [cytosol] → ADP [cytosol] + H+ [cytosol] + Phosphate [cytosol] + Phosphatidylglycerophosphate (ditetradecanoyl, n-C14:0) [periplasm]
   Genes: WP_029210067.1 or WP_084412993.1

85. Phosphatidylglycerophosphate transport via ABC system (n-C14:1, periplasm) (PGP141abcpp)
   ATP [cytosol] + H2O [cytosol] + Phosphatidylglycerophosphate (ditetradec-7-enoyl, n-C14:1) [cytosol] → ADP [cytosol] + H+ [cytosol] + Phosphate [cytosol] + Phosphatidylglycerophosphate (ditetradec-7-enoyl, n-C14:1) [periplasm]
   Genes: WP_029210067.1 or WP_084412993.1

86. Phosphatidylglycerophosphate transport via ABC system (n-C16:0, periplasm) (PGP160abcpp)
   ATP [cytosol] + H2O [cytosol] + Phosphatidylglycerophosphate (dihexadecanoyl, n-C16:0) [cytosol] → ADP [cytosol] + H+ [cytosol] + Phosphate [cytosol] + Phosphatidylglycerophosphate (dihexadecanoyl, n-C16:0) [periplasm]
   Genes: WP_029210067.1 or WP_029212808.1 or WP_084412993.1

87. Phosphatidylglycerophosphate transport via ABC system (n-C16:1, periplasm) (PGP161abcpp)
   ATP [cytosol] + H2O [cytosol] + Phosphatidylglycerophosphate (dihexadec-9-enoyl, n-C16:1) [cytosol] → ADP [cytosol] + H+ [cytosol] + Phosphate [cytosol] + Phosphatidylglycerophosphate (dihexadec-9-enoyl, n-C16:1) [periplasm]
   Genes: WP_029210067.1 or WP_029212808.1 or WP_084412993.1

88. Phosphatidylglycerophosphate transport via ABC system (n-C18:0, periplasm) (PGP180abcpp)
   ATP [cytosol] + H2O [cytosol] + Phosphatidylglycerophosphate (dioctadecanoyl, n-C18:0) [cytosol] → ADP [cytosol] + H+ [cytosol] + Phosphate [cytosol] + Phosphatidylglycerophosphate (dioctadecanoyl, n-C18:0) [periplasm]
   Genes: WP_029210067.1 or WP_029212808.1 or WP_084412993.1

89. Phosphatidylglycerophosphate transport via ABC system (n-C18:1, periplasm) (PGP181abcpp)
   ATP [cytosol] + H2O [cytosol] + Phosphatidylglycerophosphate (dioctadec-11-enoyl, n-C18:1) [cytosol] → ADP [cytosol] + H+ [cytosol] + Phosphate [cytosol] + Phosphatidylglycerophosphate (dioctadec-11-enoyl, n-C18:1) [periplasm]
   Genes: WP_029210067.1 or WP_029212808.1 or WP_084412993.1

90. Protoheme transport via ABC system (periplasm) (PHEMEabcpp), EC 3.6.3.41
   ATP [cytosol] + H2O [cytosol] + Protoheme [cytosol] → ADP [cytosol] + H+ [cytosol] + Phosphate [cytosol] + Protoheme [periplasm]

91. Inorganic diphosphatase (one proton translocation) (periplasm) (PPA_1pp), EC 3.6.1.1
   H2O [cytosol] + Diphosphate [cytosol] → 2 Phosphate [cytosol] + H+ [periplasm]
   Genes: WP_029212606.1

92. H+/Propionate symporter (periplasm) (PPAt2pp)
   H+ [periplasm] + Propionate (n-C3:0) [periplasm] → H+ [cytosol] + Propionate (n-C3:0) [cytosol]
   Genes: WP_029212766.1

93. Na+/Propionate symporter (periplasm) (PPAt4pp)
   Sodium [periplasm] + Propionate (n-C3:0) [periplasm] → Sodium [cytosol] + Propionate (n-C3:0) [cytosol]
   Genes: WP_029212766.1

94. L-proline reversible transport via proton symport (periplasm) (PROt2rpp)
   H+ [periplasm] + L-Proline [periplasm] ⇌ H+ [cytosol] + L-Proline [cytosol]
   Genes: WP_029210954.1 or WP_084412393.1

95. Putrescine transport in via proton symport (PTRCt2pp)
   H+ [periplasm] + Putrescine [periplasm] → H+ [cytosol] + Putrescine [cytosol]
   Genes: WP_084412375.1

96. Pyruvate transport via sodium symport (PYRt4pp)
   Sodium [periplasm] + Pyruvate [periplasm] → Sodium [cytosol] + Pyruvate [cytosol]
   Genes: WP_029212766.1

97. D-ribose transport via ABC system (periplasm) (RIBabcpp), EC 3.6.3.17
   ATP [cytosol] + H2O [cytosol] + D-Ribose [periplasm] → ADP [cytosol] + H+ [cytosol] + Phosphate [cytosol] + D-Ribose [cytosol]
   Genes: WP_029210905.1

98. Salmochelin S4 transport via ABC system periplasm (SALCHS4abcpp)
   ATP [cytosol] + H2O [cytosol] + Salmochelin-S4 [cytosol] → ADP [cytosol] + H+ [cytosol] + Phosphate [cytosol] + Salmochelin-S4 [periplasm]
   Genes: WP_029211156.1

99. Shikimate transport in via proton symport (periplasm) (SKMt2pp)
   H+ [periplasm] + Shikimate [periplasm] → H+ [cytosol] + Shikimate [cytosol]
   Genes: WP_019287307.1 or WP_029211222.1

100. D Tartrate facilitated transport periplasm (TARTRDtpp)
   D-tartrate [periplasm] ⇌ D-tartrate [cytosol]

101. L-threonine efflux transport via proton antiport (periplasm) (THRt2pp)
   L-Threonine [cytosol] + H+ [periplasm] → H+ [cytosol] + L-Threonine [periplasm]
   Genes: WP_029210485.1

102. Uracil transport in via proton symport (periplasm) (URAt2pp)
   H+ [periplasm] + Uracil [periplasm] → H+ [cytosol] + Uracil [cytosol]
   Genes: WP_019286099.1

103. Uridine transport in via proton symport (periplasm) (URIt2pp)
   H+ [periplasm] + Uridine [periplasm] ⇌ H+ [cytosol] + Uridine [cytosol]

104. Vanillateproton symport transport (VANKpp)
   H+ [periplasm] + Vanillate [periplasm] ⇌ H+ [cytosol] + Vanillate [cytosol]
   Genes: WP_029211726.1

105. Vanillinproton symport transport (VNLNpp)
   H+ [periplasm] + Vanillin [periplasm] ⇌ H+ [cytosol] + Vanillin [cytosol]
   Genes: WP_029211726.1

106. D-xylose transport via ABC system (periplasm) (XYLabcpp)
   ATP [cytosol] + H2O [cytosol] + D-Xylose [periplasm] → ADP [cytosol] + H+ [cytosol] + Phosphate [cytosol] + D-Xylose [cytosol]
   Genes: (WP_029210914.1 and WP_029210915.1 and WP_029210916.1) or (WP_029211925.1 and WP_029211926.1 and WP_029211927.1)

107. D-xylose transport in via proton symport (periplasm) (XYLt2pp)
   H+ [periplasm] + D-Xylose [periplasm] → H+ [cytosol] + D-Xylose [cytosol]
   Genes: WP_029210093.1

108. L-arabinose transport via proton symport (periplasm) (ARBt2rpp)
   L-Arabinose [periplasm] + H+ [periplasm] ⇌ L-Arabinose [cytosol] + H+ [cytosol]
   Genes: WP_084413048.1

109. L-arabinose transport via proton antiport (periplasm) (ARBt3ipp)
   L-Arabinose [cytosol] + H+ [periplasm] → H+ [cytosol] + L-Arabinose [periplasm]
   Genes: WP_029212670.1

110. L-arginine transport via ABC system (periplasm) (ARGabcpp), EC 3.6.3.21
   ATP [cytosol] + H2O [cytosol] + L-Arginine [periplasm] → ADP [cytosol] + L-Arginine [cytosol] + H+ [cytosol] + Phosphate [cytosol]
   Genes: WP_029211653.1 and WP_034254228.1

111. L-arginine transport out via proton antiport (cytoplasm to periplasm) (ARGt3pp)
   L-Arginine [cytosol] + H+ [periplasm] → H+ [cytosol] + L-Arginine [periplasm]
   Genes: WP_034254486.1

112. Arsenate reversible transport via symport (periplasm) (ASO4rt2rpp)
   H+ [periplasm] + Arsenate [periplasm] ⇌ Arsenate [cytosol] + H+ [cytosol]

113. Arsenate transporter via sodium antiport (periplasm) (ASO4t4pp)
   Arsenate [cytosol] + Sodium [periplasm] → Sodium [cytosol] + Arsenate [periplasm]
   Genes: WP_029210835.1

114. Citrate transport out via proton antiport (periplasm) (CITt3pp)
   Citrate [cytosol] + H+ [periplasm] → H+ [cytosol] + Citrate [periplasm]

115. CITt kt (CITt_kt)
   Citrate [periplasm] + H+ [periplasm] → Citrate [cytosol] + H+ [cytosol]
   Genes: WP_029210340.1

116. L-cysteine uptake via ABC system (periplasm) (CYSabcpp), EC 3.6.3.21
   ATP [cytosol] + H2O [cytosol] + L-Cysteine [periplasm] → ADP [cytosol] + L-Cysteine [cytosol] + H+ [cytosol] + Phosphate [cytosol]

117. L-cysteine export via facilitated transport (CYStpp)
   L-Cysteine [cytosol] → L-Cysteine [periplasm]
   Genes: WP_029212597.1 or WP_051274180.1

118. D-arabinose transport via proton symport (periplasm) (DARBt2rpp)
   H+ [periplasm] + D Arabinose [periplasm] → H+ [cytosol] + D Arabinose [cytosol]
   Genes: WP_084413048.1

119. D-arabinose transport via proton antiport (periplasm) (DARBt3ipp)
   H+ [periplasm] + D Arabinose [cytosol] → H+ [cytosol] + D Arabinose [periplasm]
   Genes: WP_029210877.1 or WP_029212670.1

120. Glutathione export via ABC system (cytoplasm to periplasm) (GTHRDabc2pp)
   ATP [cytosol] + Reduced glutathione [cytosol] + H2O [cytosol] → ADP [cytosol] + H+ [cytosol] + Phosphate [cytosol] + Reduced glutathione [periplasm]
   Genes: WP_084412307.1

121. Reduced glutathione via ABC system (periplasm) (GTHRDabcpp)
   ATP [cytosol] + H2O [cytosol] + Reduced glutathione [periplasm] → ADP [cytosol] + Reduced glutathione [cytosol] + H+ [cytosol] + Phosphate [cytosol]
   Genes: (WP_029210421.1 and WP_029210423.1 and WP_029211109.1 and WP_029212283.1) or (WP_029210421.1 and WP_029211106.1 and WP_029211109.1 and WP_029212283.1) or (WP_029210421.1 and WP_029211106.1 and WP_029212280.1 and WP_029212283.1)

122. L-lysine transport via ABC system (periplasm) (LYSabcpp), EC 3.6.3.21
   ATP [cytosol] + H2O [cytosol] + L-Lysine [periplasm] → ADP [cytosol] + H+ [cytosol] + L-Lysine [cytosol] + Phosphate [cytosol]
   Genes: WP_029211653.1 and WP_034254228.1

123. L-lysine transport out via proton antiport (cytoplasm to periplasm) (LYSt3pp)
   L-Lysine [cytosol] + H+ [periplasm] → H+ [cytosol] + L-Lysine [periplasm]
   Genes: WP_034254486.1 or WP_084412611.1

124. Melibiose transport in via symport (periplasm) (MELIBt2pp)
   H+ [periplasm] + Melibiose [periplasm] → H+ [cytosol] + Melibiose [cytosol]

125. Melibiose transport in via antiport (periplasm) (MELIBt3ipp)
   Melibiose [cytosol] + H+ [periplasm] → H+ [cytosol] + Melibiose [periplasm]
   Genes: WP_029212670.1

Genes: WP_029211800.1, WP_029210626.1, WP_029211508.1, WP_019284733.1, WP_029211510.1, WP_019285093.1, WP_029210007.1, WP_029212766.1, WP_029211903.1, WP_029210969.1, WP_029212443.1, WP_084413048.1, WP_029212670.1, WP_029211653.1, WP_034254228.1, WP_034254486.1, WP_029210835.1, WP_029210945.1, WP_029210340.1, WP_029210954.1, WP_029212597.1, WP_051274180.1, WP_029210877.1, WP_019284227.1, WP_029212401.1, WP_029211053.1, WP_029212478.1, WP_034252778.1, WP_029212682.1, WP_084412307.1, WP_029210421.1, WP_029210423.1, WP_029211109.1, WP_029212283.1, WP_029211106.1, WP_029212280.1, WP_051274144.1, WP_029211504.1, WP_084412611.1, WP_084412744.1, WP_084412830.1, WP_029210067.1, WP_084412993.1, WP_029212808.1, WP_029212606.1, WP_084412393.1, WP_084412375.1, WP_029210905.1, WP_029211156.1, WP_019287307.1, WP_029211222.1, WP_029210485.1, WP_019286099.1, WP_029211726.1, WP_029210914.1, WP_029210915.1, WP_029210916.1, WP_029211925.1, WP_029211926.1, WP_029211927.1, WP_029210093.1